Central Metabolism in Desulfobacterium autotrophicum HRM2
Subsystem of EMBL GEMs Desulfobacterium autotrophicum HRM2, a genome-scale metabolic model of Desulfobacterium autotrophicum HRM2. It holds 7 reactions and 9 genes.
The model file names no subsystems; reactions are grouped by the subsystem or pathway that their identifiers have in BiGG, VMH, KEGG or MetaCyc, so a group may be only a fragment of its pathway.

- Flavin adenine dinucleotide oxidized + Glycerol 3-phosphate → Dihydroxyacetone phosphate + Flavin adenine dinucleotide reduced in the cytosol. Glycerol-3-phosphate dehydrogenase (FAD) (EC 1.1.99.5), encoded by WP_015904127.1.
- H+ + Nicotinamide adenine dinucleotide phosphate - reduced + Succinic semialdehyde ⇌ Gamma-hydroxybutyrate + Nicotinamide adenine dinucleotide phosphate in the cytosol. Gamma-hydroxybutyrate dehydrogenase (NADPH) (EC 1.1.1.-, 1.1.1.), encoded by WP_015904736.1.
- Gamma-hydroxybutyrate + Succinyl-CoA ⇌ Succinate + 4-Hydroxybutanoyl-CoA in the cytosol. 3-oxoacid CoA-transferase (Succinyl-CoA: 4-hydroxybutanoate), encoded by WP_012663271.1 or WP_015903502.1.
- 2-Oxoglutarate + Coenzyme A + Ferredoxin (oxidized form 4:2) → CO2 + H+ + Succinyl-CoA + Ferredoxin (reduced form 4:2) in the cytosol. 2-ketoglutarate ferredoxin oxidoreductase, encoded by WP_015905559.1 and WP_015905560.1 and WP_015905561.1 and WP_015905562.1.
- Acetoacetate + Succinyl-CoA → Acetoacetyl-CoA + Succinate in the cytosol. 3-oxoacid CoA-transferase (Succinyl-CoA: acetoacetate) (EC 2.8.3.5), encoded by WP_012663271.1 or WP_015903502.1.
- ATP + Phosphate + Pyruvate → AMP + H+ + Phosphoenolpyruvate + Diphosphate in the cytosol. Pyruvate,phosphate dikinase. (EC 2.7.9.1), encoded by WP_015904168.1.
- Vinylacetyl-CoA ⇌ Crotonoyl-CoA in the cytosol. Vinylacetyl-CoA Delta-isomerase (EC 5.3.3.3), no gene assigned.